Purine nucleoside salvage in Nitratidesulfovibrio vulgaris str. Hildenborough

Class: Purine metabolism. Proteins placed by automatic annotation (unreviewed entries).

Other members. Genes: deoD (DVU_2230, Q729W7)
